Heme O biosynthesis in Winslowiella iniecta

Class: Porphyrin-containing compound metabolism. Proteins placed by automatic annotation (unreviewed entries).

Sub-pathway: heme O from protoheme
Step 1 of 1: heme o synthase (EC 2.5.1.141). Genes: cyoE (NG42_10565, A0A0L7TG46)
  heme b + (2E,6E)-farnesyl diphosphate + H2O = Fe(II)-heme o + diphosphate [RHEA:28070]
